L-threonine biosynthesis in Aestuariibaculum marinum

Class: Amino-acid biosynthesis. Proteins placed by automatic annotation (unreviewed entries).

Sub-pathway: L-threonine from L-aspartate
Step 1 of 5: aspartate kinase (EC 2.7.2.4). Genes: ICJ85_05985 (A0A8J6Q8R9), ICJ85_03880 (A0A8J6U3G3)
  L-aspartate + ATP = 4-phospho-L-aspartate + ADP [RHEA:23776]
Step 1 of 5: aspartate kinase (EC 2.7.2.4); homoserine dehydrogenase (EC 1.1.1.3). Genes: thrA (ICJ85_01475, A0A8J6Q0Q1), thrA (ICJ85_11555, A0A8J6U557)
  L-aspartate + ATP = 4-phospho-L-aspartate + ADP [RHEA:23776]
  L-homoserine + NAD(+) = L-aspartate 4-semialdehyde + NADH + H(+) [RHEA:15757]
  L-homoserine + NADP(+) = L-aspartate 4-semialdehyde + NADPH + H(+) [RHEA:15761]
Step 2 of 5: aspartate-semialdehyde dehydrogenase (EC 1.2.1.11). Genes: asd (ICJ85_04435, A0A8J6PYB7)
  L-aspartate 4-semialdehyde + phosphate + NADP(+) = 4-phospho-L-aspartate + NADPH + H(+) [RHEA:24284]
Step 4 of 5: homoserine kinase (EC 2.7.1.39). Genes: thrB (ICJ85_01470, A0A8J6PYQ5)
  L-homoserine + ATP = O-phospho-L-homoserine + ADP + H(+) [RHEA:13985]
Step 5 of 5: threonine synthase (EC 4.2.3.1). Genes: thrC (ICJ85_01465, A0A8J6PT85)
  O-phospho-L-homoserine + H2O = L-threonine + phosphate [RHEA:10840]
